Purine nucleoside salvage in Methylophaga muralis

Class: Purine metabolism. Proteins placed by automatic annotation (unreviewed entries).

Member: S-methyl-5'-thioinosine phosphorylase (EC 2.4.2.44). Genes: A9E74_01216 (A0A1E3GT08)
  S-methyl-5'-thioinosine + phosphate = 5-(methylsulfanyl)-alpha-D-ribose 1-phosphate + hypoxanthine [RHEA:30643]
